Organism: Triticum turgidum
Source: MapMan bin assignment (PLAZA 5.0)

Uridylate kinase (8):
TRITD7Bv1G027100, TRITD2Av1G008270, TRITD7Av1G052450, TRITD2Av1G050570, TRITD2Bv1G062270, TRITD2Bv1G011550, TRITD3Av1G051690, TRITD3Bv1G056960

Plastidial UMP kinase (2):
TRITD3Av1G278560, TRITD3Bv1G274480

MapMan bin: Nucleotide metabolism > pyrimidines > phosphotransfers
Identifier: 6.2.3
Parent bin: Nucleotide metabolism > pyrimidines
Child terms with annotated genes: Nucleotide metabolism > pyrimidines > phosphotransfers > uridylate kinase (8); Nucleotide metabolism > pyrimidines > phosphotransfers > plastidial UMP kinase (PUMPKIN) (2)
